One subsystem of EMBL GEMs Pontibacter chinhatensis LP51, a genome-scale metabolic model of Pontibacter chinhatensis LP51: 6 reactions and 4 genes.
The model file names no subsystems; reactions are grouped by the subsystem or pathway that their identifiers have in BiGG, VMH, KEGG or MetaCyc, so a group may be only a fragment of its pathway.

1. Nicotinate-mononucleotide adenylyltransferase, EC 6.3.5.1
   ATP + Deamino-NAD+ + L-Glutamine + H2O → AMP + L-Glutamate + H+ + NAD+ + Diphosphate  (cytosol)
   Genes: WP_092105030.1

2. Nicotinamide ribonucleotide phosphohydrolase, EC 3.1.3.5
   H2O + NMN → Phosphate + N Ribosylnicotinamide C11H15N2O5  (cytosol)
   Genes: WP_092099604.1 or WP_092102846.1

3. Purine nucleoside phosphorylase, EC 2.4.2.1
   Phosphate + N Ribosylnicotinamide C11H15N2O5 ⇌ H+ + Nicotinamide + Alpha-D-Ribose 1-phosphate  (cytosol)
   Genes: WP_092103035.1

4. Nucleotide phosphatase, EC 2.4.2.1
   H+ + Nicotinate + Alpha-D-Ribose 1-phosphate → Phosphate + Nicotinate D-ribonucleoside  (cytosol)
   Genes: WP_092103035.1

5. Nicotinate D-ribonucleotide synthase (ATP), EC 2.7.1.173
   ATP + Nicotinate D-ribonucleoside → ADP + H+ + Nicotinate D-ribonucleotide  (cytosol)

6. 5'-nucleotidase, EC 3.1.3.5
   H2O + Nicotinate D-ribonucleotide → Phosphate + Nicotinate D-ribonucleoside  (cytosol)
   Genes: WP_092099604.1 or WP_092102846.1

Genes: WP_092105030.1, WP_092099604.1, WP_092102846.1, WP_092103035.1

Subsystem: NAD Metabolism